Organism: Oryza meridionalis
Source: OmeridionalisCyc enzyme list, placed on PMN pathways by enzyme name (computationally predicted pathway/genome database)

Reactions in order:
1. H+ + ent-kaurene + dioxygen + NADPH => H2O + NADP+ + ent-kaurenol (EC 1.14.13.78)
   enzyme: ent-kaur-16-ene oxidase, encoded by OMERI06G19270
2. ent-kaurenol + NADPH + H+ + dioxygen => ent-kaurenal + NADP+ + 2 H2O (EC 1.14.13.78)
   enzyme: ent-kaurenol 19-dehydrogenase, encoded by OMERI06G19270
3. ent-kaurenal + NADPH + dioxygen => ent-kaur-16-en-19-oate + NADP+ + H2O (EC 1.14.13.78)
   enzyme: ent-kaurenal 19-hydroxylase, encoded by OMERI06G19270
4. H+ + ent-kaur-16-en-19-oate + dioxygen + NADPH => ent-7α-hydroxykaur-16-en-19-oate + H2O + NADP+ (EC 1.14.13.79)
   enzyme: ent-kaurenoate monooxygenase, encoded by OMERI06G00550
5. ent-7α-hydroxykaur-16-en-19-oate + NADPH + H+ + dioxygen => gibberellin A12-aldehyde + NADP+ + 2 H2O (EC 1.14.13.79)
   no enzyme is linked to this step in the database
6. gibberellin A12-aldehyde + NADPH + dioxygen => gibberellin A12 + NADP+ + H2O (EC 1.14.13.79)
   enzyme: GA12-aldehyde monooxygenase, encoded by OMERI06G00550

Genes (2): OMERI06G19270, OMERI06G00550

This is the pathway GA12 biosynthesis

Identifier: PWY-5034
Synonyms: gibberellin A12 biosynthesis
Pathway class: Gibberellin and Gibberellin Precursor Biosynthesis
Part of: superpathway of gibberellin GA12 biosynthesis
Linked pathways: gibberellin A12 -> gibberellin biosynthesis I (non C-3, non C-13 hydroxylation) -> gibberellin biosynthesis II (early C-3 hydroxylation) -> gibberellin biosynthesis III (early C-13 hydroxylation); ent-kaurene -> ent-kaurene biosynthesis I
Evidence in the reference record: experimental
References: PMID 12805613

Summary (from the reference record of this pathway):
General information: The conversion of ent-kaurene into GA12 is the second step in the gibberellin biosynthesis pathway. In higher plants, this process occurs in the endoplasmic reticulum. This conversion requires six oxidation steps performed by two multifunctional enzymes: ent-kaurene oxidase, a membrane-associated cytochrome P450 monooxygenase and ent-kaurenoic acid oxidase another P450. The former catalyzes the sequential oxidation of the C-19 methyl group of ent-kaurene via the alcohol and the aldehyde to the carboxylic acid ent-kaurenoic acid; the latter catalyzes the triple oxidation of ent-kaurenoic acid first on C-7, then on C-6 (this step involves the contraction of ring B from six C atoms to five, thereby transforming the ent-kaurane carbon skeleton to the ent-gibberellane structure) and C-7 again to form GA12. GA12 is a branch point gibberellin in higher plants, further undergoing various oxidations and cyclizations to form the whole spectrum of gibberellins.
